Pathway: Lysine degradation - Bacillus selenitireducens
KEGG pathway bse00310
Organism: Bacillus selenitireducens (Prokaryotes > Bacteria > Bacilli > Salisediminibacterium)
The steps and any description are KEGG's general ones. This genome's genes are matched to them by orthology.
Class: Metabolism > Amino acid metabolism

## Reactions
- Acetoacetyl-CoA => Acetyl-CoA. 2 Acetyl-CoA <=> CoA + Acetoacetyl-CoA (R00238, EC 2.3.1.9). Catalysed by acetyl-CoA C-acetyltransferase: Bsel_3191.
- [Dihydrolipoyllysine-residue succinyltransferase] S-glutaryldihydrolipoyllysine => Glutaryl-CoA. Glutaryl-CoA + Enzyme N6-(dihydrolipoyl)lysine <=> CoA + [Dihydrolipoyllysine-residue succinyltransferase] S-glutaryldihydrolipoyllysine (R02571, EC 2.3.1.61). Catalysed by 2-oxoglutarate dehydrogenase E2 component (dihydrolipoamide succinyltransferase): Bsel_2044.
- Enzyme N6-(dihydrolipoyl)lysine => Enzyme N6-(lipoyl)lysine. Enzyme N6-(dihydrolipoyl)lysine + NAD+ <=> Enzyme N6-(lipoyl)lysine + NADH + H+ (R07618, EC 1.8.1.4). Catalysed by dihydrolipoyl dehydrogenase: Bsel_1605, Bsel_2254.
- D-Lysine <=> 6-Amino-2-oxohexanoate. D-Lysine + 2-Oxo acid <=> 6-Amino-2-oxohexanoate + D-Amino acid (R02851, EC 2.6.1.21). Catalysed by D-alanine transaminase: Bsel_2011.
- 4-Trimethylammoniobutanal => 4-Trimethylammoniobutanoate. 4-Trimethylammoniobutanal + NAD+ + H2O <=> 4-Trimethylammoniobutanoate + NADH + H+ (R03283, EC 1.2.1.3). Catalysed by aldehyde dehydrogenase (NAD+): Bsel_2781.

## Compounds on the reference map, across all species
Acetyl-CoA; 2-Oxoglutarate; Glycine; Succinate; L-Lysine; Thiamin diphosphate; Butanoyl-CoA; Acetoacetate; 2-Oxoadipate; Acetoacetyl-CoA; L-Pipecolate; 5-Aminopentanoate; N6-(L-1,3-Dicarboxypropyl)-L-lysine; (S)-2,3,4,5-Tetrahydropyridine-2-carboxylate; Carnitine; Glutarate; Glutaryl-CoA; D-Lysine; Crotonoyl-CoA; L-2-Aminoadipate; 5-Aminopentanamide; (R)-2-Hydroxyglutarate; (3S)-3,6-Diaminohexanoate; (S)-3-Hydroxybutanoyl-CoA; 4-Trimethylammoniobutanal; 4-Trimethylammoniobutanoate; (3S,5S)-3,5-Diaminohexanoate; Procollagen 5-hydroxy-L-lysine; (3S)-3-Hydroxy-N6,N6,N6-trimethyl-L-lysine; Cadaverine; Protein lysine; N6-Acetyl-L-lysine; 5-Acetamidopentanoate; (S)-2-Hydroxyglutarate; 6-Amino-2-oxohexanoate; 5-Oxopentanoate; 5-Phosphooxy-L-lysine; (S)-5-Amino-3-oxohexanoic acid; N6,N6,N6-Trimethyl-L-lysine; D-Lysopine; L-2-Aminoadipate 6-semialdehyde; Delta1-Piperideine-2-carboxylate; 5-(D-Galactosyloxy)-L-lysine-procollagen; (2R,5S)-2,5-Diaminohexanoate; L-3-Aminobutyryl-CoA; Protein N6-methyl-L-lysine; Protein N6,N6-dimethyl-L-lysine; Protein N6,N6,N6-trimethyl-L-lysine; 6-Acetamido-2-oxohexanoate; 2-Amino-5-oxohexanoate; [Dihydrolipoyllysine-residue succinyltransferase] S-glutaryldihydrolipoyllysine; 5-Aminopentanal; Enzyme N6-(lipoyl)lysine; Enzyme N6-(dihydrolipoyl)lysine; L-Hydroxylysine; 4-Carboxy-1-hydroxybutyryl-ThPP

## Related pathways
- Citrate cycle (TCA cycle); Lysine biosynthesis; Biotin metabolism
